Organism: Shouchella lehensis G1. Proteins placed by automatic annotation (unreviewed entries).

Sub-pathway: L-alanine and anthranilate from L-kynurenine
Step 1 of 1: kynureninase (EC 3.7.1.3). Genes: kynU (BleG1_1691, A0A060M2E6)
  L-kynurenine + H2O = anthranilate + L-alanine + H(+) [RHEA:16813]
  3-hydroxy-L-kynurenine + H2O = 3-hydroxyanthranilate + L-alanine + H(+) [RHEA:25143]

Pathway: L-kynurenine degradation (amino-acid degradation) in Shouchella lehensis G1.
